Pentose phosphate pathway in Marinobacterium lacunae

Class: Carbohydrate degradation. Proteins placed by automatic annotation (unreviewed entries).

Sub-pathway: D-ribose 5-phosphate from D-ribulose 5-phosphate (non-oxidative stage)
Step 1 of 1: ribose-5-phosphate isomerase (EC 5.3.1.6). Genes: rpiA (ADIMK_2289, A0A081FYA5)
  aldehydo-D-ribose 5-phosphate = D-ribulose 5-phosphate [RHEA:14657]

Sub-pathway: D-glyceraldehyde 3-phosphate and beta-D-fructose 6-phosphate from D-ribose 5-phosphate and D-xylulose 5-phosphate (non-oxidative stage)
Step 2 of 3: transaldolase (EC 2.2.1.2). Genes: tal (ADIMK_3184, A0A081FW07)
  D-sedoheptulose 7-phosphate + D-glyceraldehyde 3-phosphate = D-erythrose 4-phosphate + beta-D-fructose 6-phosphate [RHEA:17053]

Sub-pathway: D-ribulose 5-phosphate from D-glucose 6-phosphate (oxidative stage)
Step 1 of 3: glucose-6-phosphate dehydrogenase (NADP(+)) (EC 1.1.1.49); glucose-6-phosphate dehydrogenase [NAD(P)(+)] (EC 1.1.1.363). Genes: zwf (ADIMK_3118, A0A081FVU1)
  D-glucose 6-phosphate + NADP(+) = 6-phospho-D-glucono-1,5-lactone + NADPH + H(+) [RHEA:15841]
Step 2 of 3: 6-phosphogluconolactonase (EC 3.1.1.31). Genes: pgl (ADIMK_3119, A0A081FVU2)
  6-phospho-D-glucono-1,5-lactone + H2O = 6-phospho-D-gluconate + H(+) [RHEA:12556]
